AMP biosynthesis via de novo pathway in Anopheles melas

Class: Purine metabolism. Proteins placed by automatic annotation (unreviewed entries).

Sub-pathway: AMP from IMP
Step 1 of 2: adenylosuccinate synthase (EC 6.3.4.4). Genes: AMEC008875 (A0A182TV68)
  IMP + L-aspartate + GTP = N(6)-(1,2-dicarboxyethyl)-AMP + GDP + phosphate + 2 H(+) [RHEA:15753]
Step 2 of 2: adenylosuccinate lyase (EC 4.3.2.2). Genes: AMEC012243 (A0A182U1L3)
  (2S)-2-[5-amino-1-(5-phospho-beta-D-ribosyl)imidazole-4-carboxamido]succinate = 5-amino-1-(5-phospho-beta-D-ribosyl)imidazole-4-carboxamide + fumarate [RHEA:23920]
  N(6)-(1,2-dicarboxyethyl)-AMP = fumarate + AMP [RHEA:16853]
